A KEGG organism pathway
Organism: Cupriavidus campinensis (Prokaryotes > Bacteria > Betaproteobacteria > Cupriavidus)
Projected from a reference pathway through KEGG orthologs, so not all of it need apply to this organism.

Reactions
* UDP-N-acetyl-alpha-D-glucosamine => UDP-N-acetyl-3-(1-carboxyvinyl)-D-glucosamine. Phosphoenolpyruvate + UDP-N-acetyl-alpha-D-glucosamine <=> UDP-N-acetyl-3-(1-carboxyvinyl)-D-glucosamine + Orthophosphate (R00660, EC 2.5.1.7). Catalysed by UDP-N-acetylglucosamine 1-carboxyvinyltransferase: murA (M5D45_15385).
* UDP-N-acetyl-3-(1-carboxyvinyl)-D-glucosamine => UDP-N-acetylmuramate. UDP-N-acetylmuramate + NAD+ <=> UDP-N-acetyl-3-(1-carboxyvinyl)-D-glucosamine + NADH + H+ (R03191, EC 1.3.1.98). Catalysed by UDP-N-acetylmuramate dehydrogenase: murB (M5D45_13860).
* UDP-N-acetylmuramate => UDP-N-acetylmuramoyl-L-alanine. ATP + UDP-N-acetylmuramate + L-Alanine <=> ADP + Orthophosphate + UDP-N-acetylmuramoyl-L-alanine (R03193, EC 6.3.2.8). Catalysed by UDP-N-acetylmuramate--alanine ligase: murC (M5D45_14705).
* UDP-N-acetylmuramoyl-L-alanine => UDP-N-acetylmuramoyl-L-alanyl-D-glutamate. ATP + UDP-N-acetylmuramoyl-L-alanine + D-Glutamate <=> ADP + Orthophosphate + UDP-N-acetylmuramoyl-L-alanyl-D-glutamate (R02783, EC 6.3.2.9). Catalysed by UDP-N-acetylmuramoylalanine--D-glutamate ligase: murD (M5D45_14720).
* UDP-N-acetylmuramoyl-L-alanyl-gamma-D-glutamyl-L-lysine + D-Alanyl-D-alanine => UDPMurNAc(oyl-L-Ala-D-gamma-Glu-L-Lys-D-Ala-D-Ala). ATP + UDP-N-acetylmuramoyl-L-alanyl-gamma-D-glutamyl-L-lysine + D-Alanyl-D-alanine <=> ADP + Orthophosphate + UDPMurNAc(oyl-L-Ala-D-gamma-Glu-L-Lys-D-Ala-D-Ala) (R04573, EC 6.3.2.10). Catalysed by UDP-N-acetylmuramoyl-tripeptide--D-alanyl-D-alanine ligase: murF (M5D45_14730).
* UDPMurNAc(oyl-L-Ala-D-gamma-Glu-L-Lys-D-Ala-D-Ala) + di-trans,poly-cis-Undecaprenyl phosphate => MurAc(oyl-L-Ala-D-gamma-Glu-L-Lys-D-Ala-D-Ala)-diphospho-undecaprenol. UDPMurNAc(oyl-L-Ala-D-gamma-Glu-L-Lys-D-Ala-D-Ala) + di-trans,poly-cis-Undecaprenyl phosphate <=> UMP + MurAc(oyl-L-Ala-D-gamma-Glu-L-Lys-D-Ala-D-Ala)-diphospho-undecaprenol (R05629, EC 2.7.8.13). Catalysed by phospho-N-acetylmuramoyl-pentapeptide-transferase: mraY (M5D45_14725).
* MurAc(oyl-L-Ala-D-gamma-Glu-L-Lys-D-Ala-D-Ala)-diphospho-undecaprenol => Undecaprenyl-diphospho-N-acetylmuramoyl-(N-acetylglucosamine)-L-alanyl-gamma-D-glutamyl-L-lysyl-D-alanyl-D-alanine. MurAc(oyl-L-Ala-D-gamma-Glu-L-Lys-D-Ala-D-Ala)-diphospho-undecaprenol + UDP-N-acetyl-alpha-D-glucosamine <=> Undecaprenyl-diphospho-N-acetylmuramoyl-(N-acetylglucosamine)-L-alanyl-gamma-D-glutamyl-L-lysyl-D-alanyl-D-alanine + UDP (R05662, EC 2.4.1.227). Catalysed by UDP-N-acetylglucosamine--N-acetylmuramyl-(pentapeptide) pyrophosphoryl-undecaprenol N-acetylglucosamine transferase: murG (M5D45_14710).
* UDP-N-acetylmuramoyl-L-alanyl-D-glutamate => UDP-N-acetylmuramoyl-L-alanyl-gamma-D-glutamyl-meso-2,6-diaminopimelate. ATP + UDP-N-acetylmuramoyl-L-alanyl-D-glutamate + meso-2,6-Diaminoheptanedioate <=> ADP + Orthophosphate + UDP-N-acetylmuramoyl-L-alanyl-gamma-D-glutamyl-meso-2,6-diaminopimelate (R02788, EC 6.3.2.13). Catalysed by UDP-N-acetylmuramoyl-L-alanyl-D-glutamate--2,6-diaminopimelate ligase: M5D45_14735.
* UDP-N-acetylmuramoyl-L-alanyl-gamma-D-glutamyl-meso-2,6-diaminopimelate + D-Alanyl-D-alanine => UDP-N-acetylmuramoyl-L-alanyl-D-glutamyl-6-carboxy-L-lysyl-D-alanyl-D-alanine. ATP + UDP-N-acetylmuramoyl-L-alanyl-gamma-D-glutamyl-meso-2,6-diaminopimelate + D-Alanyl-D-alanine <=> ADP + Orthophosphate + UDP-N-acetylmuramoyl-L-alanyl-D-glutamyl-6-carboxy-L-lysyl-D-alanyl-D-alanine (R04617, EC 6.3.2.10). Catalysed by UDP-N-acetylmuramoyl-tripeptide--D-alanyl-D-alanine ligase: murF.
* UDP-N-acetylmuramoyl-L-alanyl-D-glutamyl-6-carboxy-L-lysyl-D-alanyl-D-alanine + di-trans,poly-cis-Undecaprenyl phosphate => Undecaprenyl-diphospho-N-acetylmuramoyl-L-alanyl-D-glutamyl-meso-2,6-diaminopimeloyl-D-alanyl-D-alanine. UDP-N-acetylmuramoyl-L-alanyl-D-glutamyl-6-carboxy-L-lysyl-D-alanyl-D-alanine + di-trans,poly-cis-Undecaprenyl phosphate <=> UMP + Undecaprenyl-diphospho-N-acetylmuramoyl-L-alanyl-D-glutamyl-meso-2,6-diaminopimeloyl-D-alanyl-D-alanine (R05630, EC 2.7.8.13). Catalysed by phospho-N-acetylmuramoyl-pentapeptide-transferase: mraY.
* Undecaprenyl-diphospho-N-acetylmuramoyl-L-alanyl-D-glutamyl-meso-2,6-diaminopimeloyl-D-alanyl-D-alanine => Undecaprenyl-diphospho-N-acetylmuramoyl-(N-acetylglucosamine)-L-alanyl-D-glutamyl-meso-2,6-diaminopimeloyl-D-alanyl-D-alanine. Undecaprenyl-diphospho-N-acetylmuramoyl-L-alanyl-D-glutamyl-meso-2,6-diaminopimeloyl-D-alanyl-D-alanine + UDP-N-acetyl-alpha-D-glucosamine <=> Undecaprenyl-diphospho-N-acetylmuramoyl-(N-acetylglucosamine)-L-alanyl-D-glutamyl-meso-2,6-diaminopimeloyl-D-alanyl-D-alanine + UDP (R05032, EC 2.4.1.227). Catalysed by UDP-N-acetylglucosamine--N-acetylmuramyl-(pentapeptide) pyrophosphoryl-undecaprenol N-acetylglucosamine transferase: murG.
* UDP-N-acetyl-3-(1-carboxyvinyl)-D-glucosamine => UDP-N-acetylmuramate. UDP-N-acetylmuramate + NADP+ <=> UDP-N-acetyl-3-(1-carboxyvinyl)-D-glucosamine + NADPH + H+ (R03192, EC 1.3.1.98). Catalysed by UDP-N-acetylmuramate dehydrogenase: murB.
* D-Alanine <=> D-Alanyl-D-alanine. ATP + 2 D-Alanine <=> ADP + Orthophosphate + D-Alanyl-D-alanine (R01150, EC 6.3.2.4). Catalysed by D-alanine-D-alanine ligase: M5D45_14700.
* trans,trans-Farnesyl diphosphate => di-trans,poly-cis-Undecaprenyl diphosphate. trans,trans-Farnesyl diphosphate + 8 Isopentenyl diphosphate <=> di-trans,poly-cis-Undecaprenyl diphosphate + 8 Diphosphate (R06447, EC 2.5.1.31). Catalysed by undecaprenyl diphosphate synthase: M5D45_08580.
* di-trans,poly-cis-Undecaprenyl diphosphate => di-trans,poly-cis-Undecaprenyl phosphate. di-trans,poly-cis-Undecaprenyl diphosphate + H2O <=> di-trans,poly-cis-Undecaprenyl phosphate + Orthophosphate (R05627, EC 3.6.1.27). Catalysed by undecaprenyl-diphosphatase: M5D45_12730.

Other genes on the map
* mtgA (M5D45_14360): monofunctional biosynthetic peptidoglycan transglycosylase [K03814; EC 2.4.99.28]
* M5D45_15510: penicillin-binding protein 1A [K05366; EC 2.4.99.28, 3.4.16.4]
* M5D45_25185: transglycosylase domain-containing protein [K05366; EC 2.4.99.28, 3.4.16.4]
* M5D45_26585: PBP1A family penicillin-binding protein [K05366; EC 2.4.99.28, 3.4.16.4]
* pbpC (M5D45_17280): penicillin-binding protein 1C [K05367; EC 2.4.99.28]
* ftsW (M5D45_14715): putative lipid II flippase FtsW [K03588; EC 2.4.99.28]
* rodA (M5D45_00365): rod shape-determining protein RodA [K05837; EC 2.4.99.28]
* mrdA (M5D45_00360): penicillin-binding protein 2 [K05515; EC 3.4.16.4]
* M5D45_14740: penicillin-binding protein 2 [K03587; EC 3.4.16.4]
* M5D45_01285: D-alanyl-D-alanine carboxypeptidase [K07258; EC 3.4.16.4]
* M5D45_23535: D-alanyl-D-alanine carboxypeptidase [K07258; EC 3.4.16.4]
* dacB (M5D45_02770): D-alanyl-D-alanine carboxypeptidase/D-alanyl-D-alanine-endopeptidase [K07259; EC 3.4.16.4, 3.4.21.-]

This pathway is Peptidoglycan biosynthesis - Cupriavidus campinensis.
KEGG pathway ccam00550
Class: Metabolism > Glycan biosynthesis and metabolism
